Organism: Haloferax marinum. Proteins placed by automatic annotation (unreviewed entries).

Other members. Genes: GJR99_01495 (A0A6A8G3B6)

Pathway: protein glycosylation (protein modification) in Haloferax marinum.
